IMP biosynthesis via de novo pathway in Nonomuraea dietziae

Class: Purine metabolism. Proteins placed by automatic annotation (unreviewed entries).

Sub-pathway: IMP from 5-formamido-1-(5-phospho-D-ribosyl)imidazole-4-carboxamide
Step 1 of 1: IMP cyclohydrolase (EC 3.5.4.10); phosphoribosylaminoimidazolecarboxamide formyltransferase (EC 2.1.2.3). Genes: purH (FHR33_004375, A0A7W5VBN5)
  IMP + H2O = 5-formamido-1-(5-phospho-D-ribosyl)imidazole-4-carboxamide [RHEA:18445]
  (6R)-10-formyltetrahydrofolate + 5-amino-1-(5-phospho-beta-D-ribosyl)imidazole-4-carboxamide = 5-formamido-1-(5-phospho-D-ribosyl)imidazole-4-carboxamide + (6S)-5,6,7,8-tetrahydrofolate [RHEA:22192]

Sub-pathway: N(1)-(5-phospho-D-ribosyl)glycinamide from 5-phospho-alpha-D-ribose 1-diphosphate
Step 1 of 2: amidophosphoribosyltransferase (EC 2.4.2.14). Genes: purF (FHR33_005988, A0A7W5Y9V6)
  5-phospho-beta-D-ribosylamine + L-glutamate + diphosphate = 5-phospho-alpha-D-ribose 1-diphosphate + L-glutamine + H2O [RHEA:14905]
Step 2 of 2: phosphoribosylamine--glycine ligase (EC 6.3.4.13). Genes: purD (FHR33_005202, A0A7W5V2M7)
  5-phospho-beta-D-ribosylamine + glycine + ATP = N(1)-(5-phospho-beta-D-ribosyl)glycinamide + ADP + phosphate + H(+) [RHEA:17453]

Sub-pathway: N(2)-formyl-N(1)-(5-phospho-D-ribosyl)glycinamide from N(1)-(5-phospho-D-ribosyl)glycinamide (10-formyl THF route)
Step 1 of 1: phosphoribosylglycinamide formyltransferase 1 (EC 2.1.2.2). Genes: FHR33_004376 (A0A7W5V5Y4)
  N(1)-(5-phospho-beta-D-ribosyl)glycinamide + (6R)-10-formyltetrahydrofolate = N(2)-formyl-N(1)-(5-phospho-beta-D-ribosyl)glycinamide + (6S)-5,6,7,8-tetrahydrofolate + H(+) [RHEA:15053]

Sub-pathway: 5-amino-1-(5-phospho-D-ribosyl)imidazole from N(2)-formyl-N(1)-(5-phospho-D-ribosyl)glycinamide
Step 1 of 2: phosphoribosylformylglycinamidine synthase (EC 6.3.5.3). Genes: purL (FHR33_006006, A0A7W5YA68), purS (FHR33_006009, A0A7W5YT86)
  N(2)-formyl-N(1)-(5-phospho-beta-D-ribosyl)glycinamide + L-glutamine + ATP + H2O = 2-formamido-N(1)-(5-O-phospho-beta-D-ribosyl)acetamidine + L-glutamate + ADP + phosphate + H(+) [RHEA:17129]
Step 1 of 2: phosphoribosylformylglycinamidine synthase (EC 6.3.5.3); glutaminase (EC 3.5.1.2). Genes: purQ (FHR33_006007, A0A7W5YQX9)
  N(2)-formyl-N(1)-(5-phospho-beta-D-ribosyl)glycinamide + L-glutamine + ATP + H2O = 2-formamido-N(1)-(5-O-phospho-beta-D-ribosyl)acetamidine + L-glutamate + ADP + phosphate + H(+) [RHEA:17129]
  L-glutamine + H2O = L-glutamate + NH4(+) [RHEA:15889]
Step 2 of 2: phosphoribosylformylglycinamidine cyclo-ligase (EC 6.3.3.1). Genes: purM (FHR33_005987, A0A7W5VLJ0)
  2-formamido-N(1)-(5-O-phospho-beta-D-ribosyl)acetamidine + ATP = 5-amino-1-(5-phospho-beta-D-ribosyl)imidazole + ADP + phosphate + H(+) [RHEA:23032]

Sub-pathway: 5-amino-1-(5-phospho-D-ribosyl)imidazole-4-carboxylate from 5-amino-1-(5-phospho-D-ribosyl)imidazole (N5-CAIR route)
Step 1 of 2: 5-(carboxyamino)imidazole ribonucleotide synthase (EC 6.3.4.18). Genes: purK (FHR33_004225, A0A7W5VBE0)
  5-amino-1-(5-phospho-beta-D-ribosyl)imidazole + hydrogencarbonate + ATP = 5-carboxyamino-1-(5-phospho-D-ribosyl)imidazole + ADP + phosphate + 2 H(+) [RHEA:19317]
Step 2 of 2: 5-(carboxyamino)imidazole ribonucleotide mutase (EC 5.4.99.18). Genes: purE (FHR33_004224, A0A7W5YS18)
  5-carboxyamino-1-(5-phospho-D-ribosyl)imidazole + H(+) = 5-amino-1-(5-phospho-D-ribosyl)imidazole-4-carboxylate [RHEA:13193]

Sub-pathway: 5-amino-1-(5-phospho-D-ribosyl)imidazole-4-carboxamide from 5-amino-1-(5-phospho-D-ribosyl)imidazole-4-carboxylate
Step 1 of 2: phosphoribosylaminoimidazolesuccinocarboxamide synthase (EC 6.3.2.6). Genes: purC (FHR33_005203, A0A7W5VC05)
  5-amino-1-(5-phospho-D-ribosyl)imidazole-4-carboxylate + L-aspartate + ATP = (2S)-2-[5-amino-1-(5-phospho-beta-D-ribosyl)imidazole-4-carboxamido]succinate + ADP + phosphate + 2 H(+) [RHEA:22628]
Step 2 of 2: adenylosuccinate lyase (EC 4.3.2.2). Genes: FHR33_000862 (A0A7W5YLA0)
  (2S)-2-[5-amino-1-(5-phospho-beta-D-ribosyl)imidazole-4-carboxamido]succinate = 5-amino-1-(5-phospho-beta-D-ribosyl)imidazole-4-carboxamide + fumarate [RHEA:23920]
  N(6)-(1,2-dicarboxyethyl)-AMP = fumarate + AMP [RHEA:16853]

Sub-pathway: formate from 10-formyl-5,6,7,8-tetrahydrofolate
Step 1 of 1: formyltetrahydrofolate deformylase (EC 3.5.1.10). Genes: purU (FHR33_000164, A0A7W5UWK3), purU (FHR33_003125, A0A7W5V4N0)
  (6R)-10-formyltetrahydrofolate + H2O = (6S)-5,6,7,8-tetrahydrofolate + formate + H(+) [RHEA:19833]
